EMBL GEMs Methyloglobulus morosus KoM1: PHAs Metabolism
Organism: Methyloglobulus morosus KoM1
10 reactions and 1 gene.
The model file names no subsystems; reactions are grouped by the subsystem or pathway that their identifiers have in BiGG, VMH, KEGG or MetaCyc, so a group may be only a fragment of its pathway.

1. 3 Hydroxyacyl ACPCoA Transacylase
   (R)-3-Hydroxydecanoyl-[acyl-carrier protein] + Coenzyme A <-> Acyl carrier protein + (R)-Hydroxydecanoyl-CoA  (cytosol)

2. 3 Hydroxyacyl ACPCoA Transacylase
   (R)-3-Hydroxydodecanoyl-[acyl-carrier protein] + Coenzyme A <-> Acyl carrier protein + (R)-3-Hydroxydodecanoyl-CoA  (cytosol)

3. 3 Hydroxyacyl ACPCoA Transacylase
   (R)-3-Hydroxytetradecanoyl-[acyl-carrier protein] + Coenzyme A <-> Acyl carrier protein + (R)-3-hydroxytetradecanoyl-coa  (cytosol)

4. 3 Hydroxyacyl ACPCoA Transacylase
   (R)-3-Hydroxyhexanoyl-[acyl-carrier protein] + Coenzyme A <-> Acyl carrier protein + (R)-Hydroxyhexanoyl-CoA  (cytosol)

5. 3 Hydroxyacyl ACPCoA Transacylase
   (R)-3-Hydroxyoctanoyl-[acyl-carrier protein] + Coenzyme A <-> Acyl carrier protein + (R)-Hydroxyoctanoyl-CoA  (cytosol)

6. 3R  3 Hydroxyacyl CoANADP oxidoreductase, EC 1.1.1.36
   3-Oxooctanoyl-CoA + H+ + Nicotinamide adenine dinucleotide phosphate - reduced <-> Nicotinamide adenine dinucleotide phosphate + (R)-Hydroxyoctanoyl-CoA  (cytosol)
   Genes: WP_023496217.1

7. 3R  3 Hydroxyacyl CoANADP oxidoreductase, EC 1.1.1.36
   3-Oxohexanoyl-CoA + H+ + Nicotinamide adenine dinucleotide phosphate - reduced <-> Nicotinamide adenine dinucleotide phosphate + (R)-Hydroxyhexanoyl-CoA  (cytosol)
   Genes: WP_023496217.1

8. 3R  3 Hydroxyacyl CoANADP oxidoreductase, EC 1.1.1.36
   3-Oxotetradecanoyl-CoA + H+ + Nicotinamide adenine dinucleotide phosphate - reduced <-> Nicotinamide adenine dinucleotide phosphate + (R)-3-hydroxytetradecanoyl-coa  (cytosol)
   Genes: WP_023496217.1

9. R  Hydroxyacyl CoANADP oxidoreductase
   3-Oxododecanoyl-CoA + H+ + Nicotinamide adenine dinucleotide phosphate - reduced <-> Nicotinamide adenine dinucleotide phosphate + (R)-3-Hydroxydodecanoyl-CoA  (cytosol)
   Genes: WP_023496217.1

10. 3R  3 Hydroxyacyl CoANADP oxidoreductase, EC 1.1.1.36
   3-Oxodecanoyl-CoA + H+ + Nicotinamide adenine dinucleotide phosphate - reduced <-> Nicotinamide adenine dinucleotide phosphate + (R)-Hydroxydecanoyl-CoA  (cytosol)
   Genes: WP_023496217.1